Glutamate metabolism in Ensifer sojae CCBAU 05684
Subsystem of EMBL GEMs Ensifer sojae CCBAU 05684, a genome-scale metabolic model of Ensifer sojae CCBAU 05684. It holds 4 reactions and 7 genes.
The model file names no subsystems; reactions are grouped by the subsystem or pathway that their identifiers have in BiGG, VMH, KEGG or MetaCyc, so a group may be only a fragment of its pathway.

1. Glutaminase, EC 6.3.5.5
   L-Glutamine + H2O → L-Glutamate + Ammonium  (periplasm)
   Genes: WP_034853100.1

2. Glutamine synthetase, EC 6.3.1.2
   ATP + L-Glutamate + Ammonium → ADP + L-Glutamine + H+ + Phosphate  (cytosol)
   Genes: WP_034851889.1 or WP_034854546.1 or WP_034857398.1

3. Glutaminase, EC 6.3.5.5
   L-Glutamine + H2O → L-Glutamate + Ammonium  (cytosol)
   Genes: WP_034854929.1 or WP_034855019.1

4. Glutamate dehydrogenase  NAD, EC 1.4.1.4
   L-Glutamate + H2O + NAD+ → 2-Oxoglutarate + H+ + NADH + Ammonium  (cytosol)
   Genes: WP_034852698.1